Autophagy - yeast in Henningerozyma blattae
Subsystem of ecModel (Yeast-Species-GEMs, ec_Tetrapisispora_blattae_GEM), a genome-scale metabolic model of Henningerozyma blattae. It holds 36 reactions and 13 genes.

1. serine palmitotransferase, EC 2.3.1.50
   L-serine + palmitoyl-CoA -> 3-ketosphinganine + CO2 + CoA  (endoplasmic reticulum)
   Genes: (TSC3 [I2H8Z9_TETBL] and LCB2 [I2GX08_TETBL] and LCB1 [I2H281_TETBL]) or (LCB2 [I2GX08_TETBL] and LCB1 [I2H281_TETBL])

2. PI 3-P phosphatase (1-16:0, 2-16:1), cytoplasm, EC 3.1.3.-, 3.1.3.36, 3.1.3.64
   H2O + 1-phosphatidyl-1D-myo-inositol 3-phosphate (1-16:0, 2-16:1) -> phosphate + 1-phosphatidyl-1D-myo-inositol (1-16:0, 2-16:1)  (cytoplasm)
   Genes: YMR1 [I2H614_TETBL] or INP52 [I2H1V7_TETBL] or INP53 [YOR109W]

3. PI 3-P phosphatase (1-16:1, 2-16:1), cytoplasm, EC 3.1.3.-, 3.1.3.36, 3.1.3.64
   H2O + 1-phosphatidyl-1D-myo-inositol 3-phosphate (1-16:1, 2-16:1) -> phosphate + 1-phosphatidyl-1D-myo-inositol (1-16:1, 2-16:1)  (cytoplasm)
   Genes: YMR1 [I2H614_TETBL] or INP52 [I2H1V7_TETBL] or INP53 [YOR109W]

4. PI 3-P phosphatase (1-18:0, 2-16:1), cytoplasm, EC 3.1.3.-, 3.1.3.36, 3.1.3.64
   H2O + 1-phosphatidyl-1D-myo-inositol 3-phosphate (1-18:0, 2-16:1) -> phosphate + 1-phosphatidyl-1D-myo-inositol (1-18:0, 2-16:1)  (cytoplasm)
   Genes: YMR1 [I2H614_TETBL] or INP52 [I2H1V7_TETBL] or INP53 [YOR109W]

5. PI 3-P phosphatase (1-18:1, 2-16:1), cytoplasm, EC 3.1.3.-, 3.1.3.36, 3.1.3.64
   H2O + 1-phosphatidyl-1D-myo-inositol 3-phosphate (1-18:1, 2-16:1) -> phosphate + 1-phosphatidyl-1D-myo-inositol (1-18:1, 2-16:1)  (cytoplasm)
   Genes: YMR1 [I2H614_TETBL] or INP52 [I2H1V7_TETBL] or INP53 [YOR109W]

6. PI 3-P phosphatase (1-16:0, 2-18:1), cytoplasm, EC 3.1.3.-, 3.1.3.36, 3.1.3.64
   H2O + 1-phosphatidyl-1D-myo-inositol 3-phosphate (1-16:0, 2-18:1) -> phosphate + 1-phosphatidyl-1D-myo-inositol (1-16:0, 2-18:1)  (cytoplasm)
   Genes: YMR1 [I2H614_TETBL] or INP52 [I2H1V7_TETBL] or INP53 [YOR109W]

7. PI 3-P phosphatase (1-16:1, 2-18:1), cytoplasm, EC 3.1.3.-, 3.1.3.36, 3.1.3.64
   H2O + 1-phosphatidyl-1D-myo-inositol 3-phosphate (1-16:1, 2-18:1) -> phosphate + 1-phosphatidyl-1D-myo-inositol (1-16:1, 2-18:1)  (cytoplasm)
   Genes: YMR1 [I2H614_TETBL] or INP52 [I2H1V7_TETBL] or INP53 [YOR109W]

8. PI 3-P phosphatase (1-18:0, 2-18:1), cytoplasm, EC 3.1.3.-, 3.1.3.36, 3.1.3.64
   H2O + 1-phosphatidyl-1D-myo-inositol 3-phosphate (1-18:0, 2-18:1) -> phosphate + 1-phosphatidyl-1D-myo-inositol (1-18:0, 2-18:1)  (cytoplasm)
   Genes: YMR1 [I2H614_TETBL] or INP52 [I2H1V7_TETBL] or INP53 [YOR109W]

9. PI 3-P phosphatase (1-18:1, 2-18:1), cytoplasm, EC 3.1.3.-, 3.1.3.36, 3.1.3.64
   H2O + 1-phosphatidyl-1D-myo-inositol 3-phosphate (1-18:1, 2-18:1) -> phosphate + 1-phosphatidyl-1D-myo-inositol (1-18:1, 2-18:1)  (cytoplasm)
   Genes: YMR1 [I2H614_TETBL] or INP52 [I2H1V7_TETBL] or INP53 [YOR109W]

10. L-aspartate transport
   H+ [vacuole] + L-asparagine [vacuole] -> H+ [cytoplasm] + L-asparagine [cytoplasm]
   Genes: AVT3 [YKL146W] or AVT4 [I2H155_TETBL]

11. L-glutamine transport
   H+ [vacuole] + L-glutamine [vacuole] -> H+ [cytoplasm] + L-glutamine [cytoplasm]
   Genes: AVT3 [YKL146W] or AVT4 [I2H155_TETBL]

12. 4PP-IP5 pyrophosphorylation to 4,5-PP2-IP4 (No1)
   4-diphospho-1D-myo-inositol pentakisphosphate + ATP + 2 H+ + 7.8468e-07 prot_I2H8Y8 -> 4,5-bis(diphospho)-1D-myo-inositol tetrakisphosphate + ADP + H2O  (cytoplasm)
   Genes: KCS1 [I2H8Y8_TETBL]

13. 5-diphosphoinositol-1,2,3,4,6-pentakisphosphate synthase (No1)
   ATP + H+ + myo-inositol hexakisphosphate + 7.8468e-07 prot_I2H8Y8 -> 5-diphospho-1D-myo-inositol pentakisphosphate + ADP  (cytoplasm)
   Genes: KCS1 [I2H8Y8_TETBL]

14. 6PP-IP5 pyrophosphorylation to 5,6-PP2-IP4 (No1)
   6-diphospho-1D-myo-inositol pentakisphosphate + ATP + 2 H+ + 7.8468e-07 prot_I2H8Y8 -> 5,6-bis(diphospho)-1D-myo-inositol tetrakisphosphate + ADP + H2O  (cytoplasm)
   Genes: KCS1 [I2H8Y8_TETBL]

15. diphosphoinositol-1,3,4,6-tetrakisphosphate synthase (No1)
   ATP + 5 H+ + myo-inositol 1,3,4,5,6-pentakisphosphate + 2 phosphate + 7.8468e-07 prot_I2H8Y8 -> 5,6-bis(diphospho)-1D-myo-inositol tetrakisphosphate + ADP + 2 H2O  (cytoplasm)
   Genes: KCS1 [I2H8Y8_TETBL]

16. inositol-1,4,5-triphosphate 6-kinase, nucleus (No1)
   1D-myo-inositol 1,4,5-trisphosphate [nucleus] + ATP [nucleus] + H+ [nucleus] + 7.8468e-07 prot_I2H7N9 [cytoplasm] -> 1D-myo-inositol 1,4,5,6-tetrakisphosphate [nucleus] + ADP [nucleus]
   Genes: ARG82 [I2H7N9_TETBL]

17. inositol-1,4,5,6- tetrakisphosphate 3-kinase, nucleus (No1)
   1D-myo-inositol 1,4,5,6-tetrakisphosphate [nucleus] + ATP [nucleus] + H+ [nucleus] + 7.8468e-07 prot_I2H7N9 [cytoplasm] -> ADP [nucleus] + myo-inositol 1,3,4,5,6-pentakisphosphate [nucleus]
   Genes: ARG82 [I2H7N9_TETBL]

18. inositol-1,4,5-trisphosphate 3-kinase, nucleus (No1)
   1D-myo-inositol 1,4,5-trisphosphate [nucleus] + ATP [nucleus] + H+ [nucleus] + 7.8468e-07 prot_I2H7N9 [cytoplasm] -> 1D-myo-inositol 1,3,4,5-tetrakisphosphate [nucleus] + ADP [nucleus]
   Genes: ARG82 [I2H7N9_TETBL]

19. inositol-1,3,4,5-triphosphate 6-kinase, nucleus (No1)
   1D-myo-inositol 1,3,4,5-tetrakisphosphate [nucleus] + ATP [nucleus] + H+ [nucleus] + 7.8468e-07 prot_I2H7N9 [cytoplasm] -> ADP [nucleus] + myo-inositol 1,3,4,5,6-pentakisphosphate [nucleus]
   Genes: ARG82 [I2H7N9_TETBL]

20. phosphatidylinositol 3-kinase (1-16:0, 2-16:1), vacuolar membrane (No1)
   1-phosphatidyl-1D-myo-inositol (1-16:0, 2-16:1) [vacuolar membrane] + ATP [vacuolar membrane] + 0.00035088 prot_I2GWF6 [cytoplasm] + 0.00035088 prot_I2H7M2 [cytoplasm] -> H+ [vacuolar membrane] + ADP [vacuolar membrane] + 1-phosphatidyl-1D-myo-inositol 3-phosphate (1-16:0, 2-16:1) [vacuolar membrane]
   Genes: VPS15 [I2GWF6_TETBL] and VPS34 [I2H7M2_TETBL]

21. phosphatidylinositol 3-kinase (1-16:1, 2-16:1), vacuolar membrane (No1)
   ATP [vacuolar membrane] + 1-phosphatidyl-1D-myo-inositol (1-16:1, 2-16:1) [vacuolar membrane] + 0.00035088 prot_I2GWF6 [cytoplasm] + 0.00035088 prot_I2H7M2 [cytoplasm] -> H+ [vacuolar membrane] + ADP [vacuolar membrane] + 1-phosphatidyl-1D-myo-inositol 3-phosphate (1-16:1, 2-16:1) [vacuolar membrane]
   Genes: VPS15 [I2GWF6_TETBL] and VPS34 [I2H7M2_TETBL]

22. phosphatidylinositol 3-kinase (1-18:0, 2-16:1), vacuolar membrane (No1)
   ATP [vacuolar membrane] + 1-phosphatidyl-1D-myo-inositol (1-18:0, 2-16:1) [vacuolar membrane] + 0.00035088 prot_I2GWF6 [cytoplasm] + 0.00035088 prot_I2H7M2 [cytoplasm] -> H+ [vacuolar membrane] + ADP [vacuolar membrane] + 1-phosphatidyl-1D-myo-inositol 3-phosphate (1-18:0, 2-16:1) [vacuolar membrane]
   Genes: VPS15 [I2GWF6_TETBL] and VPS34 [I2H7M2_TETBL]

23. phosphatidylinositol 3-kinase (1-18:1, 2-16:1), vacuolar membrane (No1)
   ATP [vacuolar membrane] + 1-phosphatidyl-1D-myo-inositol (1-18:1, 2-16:1) [vacuolar membrane] + 0.00035088 prot_I2GWF6 [cytoplasm] + 0.00035088 prot_I2H7M2 [cytoplasm] -> H+ [vacuolar membrane] + ADP [vacuolar membrane] + 1-phosphatidyl-1D-myo-inositol 3-phosphate (1-18:1, 2-16:1) [vacuolar membrane]
   Genes: VPS15 [I2GWF6_TETBL] and VPS34 [I2H7M2_TETBL]

24. phosphatidylinositol 3-kinase (1-16:0, 2-18:1), vacuolar membrane (No1)
   ATP [vacuolar membrane] + 1-phosphatidyl-1D-myo-inositol (1-16:0, 2-18:1) [vacuolar membrane] + 0.00035088 prot_I2GWF6 [cytoplasm] + 0.00035088 prot_I2H7M2 [cytoplasm] -> H+ [vacuolar membrane] + ADP [vacuolar membrane] + 1-phosphatidyl-1D-myo-inositol 3-phosphate (1-16:0, 2-18:1) [vacuolar membrane]
   Genes: VPS15 [I2GWF6_TETBL] and VPS34 [I2H7M2_TETBL]

25. phosphatidylinositol 3-kinase (1-16:1, 2-18:1), vacuolar membrane (No1)
   ATP [vacuolar membrane] + 1-phosphatidyl-1D-myo-inositol (1-16:1, 2-18:1) [vacuolar membrane] + 0.00035088 prot_I2GWF6 [cytoplasm] + 0.00035088 prot_I2H7M2 [cytoplasm] -> H+ [vacuolar membrane] + ADP [vacuolar membrane] + 1-phosphatidyl-1D-myo-inositol 3-phosphate (1-16:1, 2-18:1) [vacuolar membrane]
   Genes: VPS15 [I2GWF6_TETBL] and VPS34 [I2H7M2_TETBL]

26. phosphatidylinositol 3-kinase (1-18:0, 2-18:1), vacuolar membrane (No1)
   ATP [vacuolar membrane] + 1-phosphatidyl-1D-myo-inositol (1-18:0, 2-18:1) [vacuolar membrane] + 0.00035088 prot_I2GWF6 [cytoplasm] + 0.00035088 prot_I2H7M2 [cytoplasm] -> H+ [vacuolar membrane] + ADP [vacuolar membrane] + 1-phosphatidyl-1D-myo-inositol 3-phosphate (1-18:0, 2-18:1) [vacuolar membrane]
   Genes: VPS15 [I2GWF6_TETBL] and VPS34 [I2H7M2_TETBL]

27. phosphatidylinositol 3-kinase (1-18:1, 2-18:1), vacuolar membrane (No1)
   ATP [vacuolar membrane] + 1-phosphatidyl-1D-myo-inositol (1-18:1, 2-18:1) [vacuolar membrane] + 0.00035088 prot_I2GWF6 [cytoplasm] + 0.00035088 prot_I2H7M2 [cytoplasm] -> H+ [vacuolar membrane] + ADP [vacuolar membrane] + 1-phosphatidyl-1D-myo-inositol 3-phosphate (1-18:1, 2-18:1) [vacuolar membrane]
   Genes: VPS15 [I2GWF6_TETBL] and VPS34 [I2H7M2_TETBL]

28. L-isoleucine transport
   L-isoleucine [vacuole] -> L-isoleucine [cytoplasm]
   Genes: ATG22 [I2GVZ7_TETBL]

29. L-isoleucine transport (reversible)
   L-isoleucine [cytoplasm] -> L-isoleucine [vacuole]
   Genes: ATG22 [I2GVZ7_TETBL]

30. L-isoleucine transport
   H+ [vacuole] + L-isoleucine [vacuole] -> H+ [cytoplasm] + L-isoleucine [cytoplasm]
   Genes: AVT3 [YKL146W] or AVT4 [I2H155_TETBL]

31. L-leucine transport, vacuoluar
   L-leucine [vacuole] -> L-leucine [cytoplasm]
   Genes: ATG22 [I2GVZ7_TETBL]

32. L-leucine transport, vacuoluar (reversible)
   L-leucine [cytoplasm] -> L-leucine [vacuole]
   Genes: ATG22 [I2GVZ7_TETBL]

33. L-leucine transport, vacuoluar
   H+ [vacuole] + L-leucine [vacuole] -> H+ [cytoplasm] + L-leucine [cytoplasm]
   Genes: AVT3 [YKL146W] or AVT4 [I2H155_TETBL]

34. L-tyrosine transport
   L-tyrosine [vacuole] -> L-tyrosine [cytoplasm]
   Genes: ATG22 [I2GVZ7_TETBL]

35. L-tyrosine transport (reversible)
   L-tyrosine [cytoplasm] -> L-tyrosine [vacuole]
   Genes: ATG22 [I2GVZ7_TETBL]

36. L-tyrosine transport
   H+ [vacuole] + L-tyrosine [vacuole] -> H+ [cytoplasm] + L-tyrosine [cytoplasm]
   Genes: AVT3 [YKL146W] or AVT4 [I2H155_TETBL]